UDP-alpha-D-glucuronate biosynthesis in Janthinobacterium agaricidamnosum NBRC 102515 = DSM 9628

Class: Nucleotide-sugar biosynthesis. Proteins placed by automatic annotation (unreviewed entries).

Sub-pathway: UDP-alpha-D-glucuronate from UDP-alpha-D-glucose
Step 1 of 1: UDP-glucose 6-dehydrogenase (EC 1.1.1.22). Genes: algD (GJA_3986, W0VBF2), GJA_4083 (W0VBF5)
  UDP-alpha-D-glucose + 2 NAD(+) + H2O = UDP-alpha-D-glucuronate + 2 NADH + 3 H(+) [RHEA:23596]
